Organism: Marivita geojedonensis. Proteins placed by automatic annotation (unreviewed entries).

Sub-pathway: sulfite from sulfate
Step 1 of 3: sulfate adenylyltransferase (EC 2.7.7.4); adenylyl-sulfate kinase (EC 2.7.1.25). Genes: cysC (MGEO_00620, A0A1X4NQ56)
  sulfate + ATP + H(+) = adenosine 5'-phosphosulfate + diphosphate [RHEA:18133]
  adenosine 5'-phosphosulfate + ATP = 3'-phosphoadenylyl sulfate + ADP + H(+) [RHEA:24152]

Pathway: hydrogen sulfide biosynthesis (sulfur metabolism) in Marivita geojedonensis.
